One subsystem of AGORA2 Lactobacillus paracasei subsp paracasei Lpp46, a genome-scale metabolic model of Lactobacillus paracasei subsp paracasei Lpp46, version 2.01: 175 reactions and 54 genes (part 2 of 2).
Reactions are grouped by the subsystem they have in other AGORA2 strains.

87. isotetradecanoyl-Phosphatidylglycerophosphate phosphohydrolase, EC 3.1.3.27
   H2O + Phosphatidylglycerophosphate (12-methyltridecanoyl, iso-C14) → Phosphatidylglycerol (12-methyltridecanoyl, iso-C14) + phosphate  (cytoplasm)
   Genes: WP_003566812.1

88. isopentadecanoyl-glycerol-3-phosphate O-acyltransferase, EC 2.3.1.15
   Glycerol 3-phosphate + H+ + fa3coa,Iso-C15:0 CoA Isopentadecanoyl-CoA → 1-isopentadecanoyl-sn-glycerol 3-phosphate (13-methyl-tetradecanoyl, iso-C15) + CoA  (cytoplasm)
   Genes: WP_003565428.1 or (LPP46_RS07375 and LPP46_RS08290)

89. isopentadecanoyl-1-acylglycerol-3-phosphate O-acyltransferase, EC 2.3.1.51
   1-isopentadecanoyl-sn-glycerol 3-phosphate (13-methyl-tetradecanoyl, iso-C15) + fa3coa,Iso-C15:0 CoA Isopentadecanoyl-CoA → CoA + H+ + 1,2-diisopentadecanoyl-sn-glycerol 3-phosphate (13-methyl-tetradecanoyl, iso-C15)  (cytoplasm)
   Genes: LPP46_RS07500 or WP_003569724.1 or WP_003564783.1 or WP_003564418.1

90. isopentadecanoyl-phosphatidate cytidylyltransferase, EC 2.7.7.41
   CTP + H+ + 1,2-diisopentadecanoyl-sn-glycerol 3-phosphate (13-methyl-tetradecanoyl, iso-C15) → CDP-1,2-diisopentadecanoylglycerol (13-methyl-tetradecanoyl, iso-C15) + Diphosphate  (cytoplasm)
   Genes: LPP46_RS07540 or WP_003565800.1

91. isopentadecanoyl-CDPdiacylglycerolsn-glycerol-3-phosphate 3-phosphatidyltransferase, EC 2.7.8.5
   CDP-1,2-diisopentadecanoylglycerol (13-methyl-tetradecanoyl, iso-C15) + Glycerol 3-phosphate → CMP + H+ + Phosphatidylglycerophosphate (13-methyltetradecanoyl, iso-C15)  (cytoplasm)
   Genes: WP_003569518.1 or LPP46_RS03185

92. isopentadecanoyl-Phosphatidylglycerophosphate phosphohydrolase, EC 3.1.3.27
   H2O + Phosphatidylglycerophosphate (13-methyltetradecanoyl, iso-C15) → Phosphatidylglycerol (13-methyltetradecanoyl, iso-C15) + phosphate  (cytoplasm)
   Genes: WP_003566812.1

93. isohexadecanoyl-glycerol-3-phosphate O-acyltransferase, EC 2.3.1.15
   Glycerol 3-phosphate + H+ + fa6coa,Iso-C16:0 CoA Isohexadecanoyl-CoA → 1-isohexadecanoyl-sn-glycerol 3-phosphate (14-methyl-pentadecanoyl, iso-C16) + CoA  (cytoplasm)
   Genes: WP_003565428.1 or (LPP46_RS08290 and LPP46_RS07375)

94. isohexadecanoyl-1-acylglycerol-3-phosphate O-acyltransferase, EC 2.3.1.51
   1-isohexadecanoyl-sn-glycerol 3-phosphate (14-methyl-pentadecanoyl, iso-C16) + fa6coa,Iso-C16:0 CoA Isohexadecanoyl-CoA → CoA + H+ + 1,2-diisohexadecanoyl-sn-glycerol 3-phosphate (14-methyl-pentadecanoyl, iso-C16)  (cytoplasm)
   Genes: LPP46_RS07500 or WP_003569724.1 or WP_003564783.1 or WP_003564418.1

95. isohexadecanoyl-phosphatidate cytidylyltransferase, EC 2.7.7.41
   CTP + H+ + 1,2-diisohexadecanoyl-sn-glycerol 3-phosphate (14-methyl-pentadecanoyl, iso-C16) → CDP-1,2-diisohexadecanoylglycerol (14-methyl-pentadecanoyl, iso-C16) + Diphosphate  (cytoplasm)
   Genes: WP_003565800.1 or LPP46_RS07540

96. isohexadecanoyl-CDPdiacylglycerolsn-glycerol-3-phosphate 3-phosphatidyltransferase, EC 2.7.8.5
   CDP-1,2-diisohexadecanoylglycerol (14-methyl-pentadecanoyl, iso-C16) + Glycerol 3-phosphate → CMP + H+ + Phosphatidylglycerophosphate (14-methylpentadecanoyl, iso-C16)  (cytoplasm)
   Genes: WP_003569518.1 or LPP46_RS03185

97. isohexadecanoyl-Phosphatidylglycerophosphate phosphohydrolase, EC 3.1.3.27
   H2O + Phosphatidylglycerophosphate (14-methylpentadecanoyl, iso-C16) → Phosphatidylglycerol (14-methylpentadecanoyl, iso-C16) + phosphate  (cytoplasm)
   Genes: WP_003566812.1

98. isoheptadecanoyl-glycerol-3-phosphate O-acyltransferase, EC 2.3.1.15
   Glycerol 3-phosphate + fa11coa, Iso-C17:0 CoA Isoheptadecanoyl-CoA → 1-isoheptadecanoyl-sn-glycerol 3-phosphate (15-methyl-hexadecanoyl, iso-C17) + CoA  (cytoplasm)
   Genes: WP_003565428.1 or (LPP46_RS08290 and LPP46_RS07375)

99. isoheptadecanoyl-1-acylglycerol-3-phosphate O-acyltransferase, EC 2.3.1.51
   1-isoheptadecanoyl-sn-glycerol 3-phosphate (15-methyl-hexadecanoyl, iso-C17) + fa11coa, Iso-C17:0 CoA Isoheptadecanoyl-CoA → CoA + 1,2-diisoheptadecanoyl-sn-glycerol 3-phosphate (15-methyl-hexadecanoyl, iso-C17)  (cytoplasm)
   Genes: WP_003564418.1 or WP_003564783.1 or WP_003569724.1 or LPP46_RS07500

100. isoheptadecanoyl-phosphatidate cytidylyltransferase, EC 2.7.7.41
   CTP + H+ + 1,2-diisoheptadecanoyl-sn-glycerol 3-phosphate (15-methyl-hexadecanoyl, iso-C17) → CDP-1,2-diisoheptadecanoylglycerol (15-methyl-hexadecanoyl, iso-C17) + Diphosphate  (cytoplasm)
   Genes: LPP46_RS07540 or WP_003565800.1

101. isoheptadecanoyl-CDPdiacylglycerolsn-glycerol-3-phosphate 3-phosphatidyltransferase, EC 2.7.8.5
   CDP-1,2-diisoheptadecanoylglycerol (15-methyl-hexadecanoyl, iso-C17) + Glycerol 3-phosphate → CMP + H+ + Phosphatidylglycerophosphate (15-methyl-hexadecanoyl, iso-C17)  (cytoplasm)
   Genes: WP_003569518.1 or LPP46_RS03185

102. isoheptadecanoyl-Phosphatidylglycerophosphate phosphohydrolase, EC 3.1.3.27
   H2O + Phosphatidylglycerophosphate (15-methyl-hexadecanoyl, iso-C17) → Phosphatidylglycerol (15-methyl-hexadecanoyl, iso-C17) + phosphate  (cytoplasm)
   Genes: WP_003566812.1

103. isoheptadecanoyl-CDPdiacylglycerol-serine O-phosphatidyltransferase, EC 2.7.8.8
   CDP-1,2-diisoheptadecanoylglycerol (15-methyl-hexadecanoyl, iso-C17) + L-serine → CMP + H+ + Phosphatidylserine (15-methyl-hexadecanoyl, iso-C17)  (cytoplasm)

104. isoheptadecanoyl-phosphatidylserine decarboxylase, EC 4.1.1.65
   H+ + Phosphatidylserine (15-methyl-hexadecanoyl, iso-C17) → CO2 + Phosphatidylethanolamine (15-methyl-hexadecanoyl, iso-C17)  (cytoplasm)

105. glycerol-3-phosphate cytidylyltransferase, EC 2.7.7.39
   CTP + Glycerol 3-phosphate + H+ → CDPglycerol + Diphosphate  (cytoplasm)

106. Glycerol-3-Phosphate Dehydrogenase (NAD), EC 1.1.1.94
   Glycerol 3-phosphate + NAD+ ⇌ Dihydroxyacetone phosphate + H+ + NADH  (cytoplasm)
   Genes: LPP46_RS09840 or LPP46_RS09840

107. Alkaline Phosphatase, EC 3.1.3.1
   Dihydroxyacetone phosphate + H2O → glycerone + phosphate  (cytoplasm)
   Genes: WP_003562974.1 or WP_013245359.1

108. Acyl-CoA:glycerone-phosphate O-acyltransferase
   Acyl coenzyme A + Dihydroxyacetone phosphate ⇌ 1-acylglycerone 3-phosphate(2-) + CoA + H+  (cytoplasm)
   Genes: WP_003573694.1 or LPP46_RS09170

109. glycerol-3-phosphate dehydrogenase (NADP), EC 1.1.1.94
   Glycerol 3-phosphate + NADP+ → Dihydroxyacetone phosphate + H+ + NADPH  (cytoplasm)
   Genes: LPP46_RS09840 or LPP46_RS09840

110. glycerol-3-phosphate dehydrogenase (ubiquinone-8), EC 1.1.99.5
   Glycerol 3-phosphate + Ubiquinone-8 → Dihydroxyacetone phosphate + Ubiquinol-8  (cytoplasm)
   Genes: WP_016386425.1

111. glycerol-3-phosphate dehydrogenase (menaquinone-8), EC 1.1.99.5
   Glycerol 3-phosphate + Menaquinone 8 → Dihydroxyacetone phosphate + Menaquinol 8  (cytoplasm)
   Genes: LPP46_RS12310

112. glycerol-3-phosphate dehydrogenase (demethylmenaquinone-8), EC 1.1.99.5
   2-Demethylmenaquinone 8 + Glycerol 3-phosphate → 2-Demethylmenaquinol 8 + Dihydroxyacetone phosphate  (cytoplasm)
   Genes: LPP46_RS12310

113. glycerol 3 phosphate dehydrogenase FAD, EC 1.1.5.3
   FAD + Glycerol 3-phosphate → Dihydroxyacetone phosphate + FADH2  (cytoplasm)
   Genes: LPP46_RS12310 or WP_016386425.1

114. Glycerophosphodiester glycerophosphohydrolase
   Glycerophosphodiester + H2O ⇌ Glycerol 3-phosphate + H+ + alcohol  (cytoplasm)
   Genes: WP_016370538.1

115. N-Acyl-L-amino-acid amidohydrolase
   N-Acyl-L-amino acid + H2O ⇌ R total + H+ + L-2-Amino acid  (cytoplasm)
   Genes: WP_003564992.1

116. apolipoprotein N acyl transferase, EC 2.3.1.-
   Acetyl-CoA + H2O + 2,3,4,5-Tetrahydrodipicolinate ⇌ N Acetyl L 2 amino 6 oxopimelate + CoA  (cytoplasm)
   Genes: 1256222.3.1614.peg or 1256222.3.66.peg

117. CTP:D-fructose-6-phosphate 1-phosphotransferase
   CTP + D-Fructose 6-phosphate ⇌ CDP + D-Fructose 1,6-bisphosphate + H+  (cytoplasm)
   Genes: LPP46_RS11035

118. diacylglycerol kinase (n-C12:0), EC 2.7.1.107
   1,2-Diacyl-sn-glycerol (didodecanoyl, n-C12:0) + ATP → ADP + H+ + 1,2-didodecanoyl-sn-glycerol 3-phosphate  (cytoplasm)
   Genes: WP_003566327.1 or WP_003570166.1 or WP_003565665.1 or WP_003564476.1 or LPP46_RS07815

119. diacylglycerol kinase (n-C14:0), EC 2.7.1.107
   1,2-Diacyl-sn-glycerol (ditetradecanoyl, n-C14:0) + ATP → ADP + H+ + 1,2-ditetradecanoyl-sn-glycerol 3-phosphate  (cytoplasm)
   Genes: LPP46_RS07815 or WP_003564476.1 or WP_003566327.1 or WP_003570166.1 or WP_003565665.1

120. diacylglycerol kinase (n-C14:1), EC 2.7.1.107
   1,2-Diacyl-sn-glycerol (ditetradec-7-enoyl, n-C14:1) + ATP → ADP + H+ + 1,2-ditetradec-7-enoyl-sn-glycerol 3-phosphate  (cytoplasm)
   Genes: WP_003570166.1 or WP_003565665.1 or WP_003566327.1 or WP_003564476.1 or LPP46_RS07815

121. diacylglycerol kinase (n-C16:0), EC 2.7.1.107
   1,2-Diacyl-sn-glycerol (dihexadecanoyl, n-C16:0) + ATP → ADP + H+ + 1,2-dihexadecanoyl-sn-glycerol 3-phosphate  (cytoplasm)
   Genes: WP_003564476.1 or WP_003570166.1 or WP_003566327.1 or WP_003565665.1 or LPP46_RS07815

122. diacylglycerol kinase (n-C16:1), EC 2.7.1.107
   1,2-Diacyl-sn-glycerol (dihexadec-9-enoyl, n-C16:1) + ATP → ADP + H+ + 1,2-dihexadec-9-enoyl-sn-glycerol 3-phosphate  (cytoplasm)
   Genes: WP_003566327.1 or WP_003570166.1 or WP_003565665.1 or WP_003564476.1 or LPP46_RS07815

123. diacylglycerol kinase (n-C18:0), EC 2.7.1.107
   1,2-Diacyl-sn-glycerol (dioctadecanoyl, n-C18:0) + ATP → ADP + H+ + 1,2-dioctadecanoyl-sn-glycerol 3-phosphate  (cytoplasm)
   Genes: WP_003566327.1 or WP_003570166.1 or WP_003565665.1 or WP_003564476.1 or LPP46_RS07815

124. diacylglycerol kinase (n-C18:1), EC 2.7.1.107
   1,2-Diacyl-sn-glycerol (dioctadec-11-enoyl, n-C18:1) + ATP → ADP + H+ + 1,2-dioctadec-11-enoyl-sn-glycerol 3-phosphate  (cytoplasm)
   Genes: LPP46_RS07815 or WP_003570166.1 or WP_003566327.1 or WP_003565665.1 or WP_003564476.1

125. Ethanolamine-Phosphate Cytidylyltransferase, EC 2.7.7.14
   (2-Aminoethyl)phosphonate + CTP + H+ → CMP-2-aminoethylphosphonate + Diphosphate  (cytoplasm)
   Genes: LPP46_RS07040

126. Glycerol 1,2-cyclic phosphate 2-glycerophosphohydrolase
   Glycerol 1,2-cyclic phosphate + H2O ⇌ DL-Glyceryl 1-phosphate  (cytoplasm)
   Genes: WP_016370538.1

127. Glycerophosphodiester Phosphodiesterase (Glycerophosphocholine), EC 3.1.4.2, 3.1.4.46
   sn-Glycero-3-phosphocholine + H2O → Choline + Glycerol 3-phosphate + H+  (cytoplasm)
   Genes: LPP46_RS06830 or WP_003566801.1 or LPP46_RS12805 or LPP46_RS05570 or WP_003568099.1 or WP_016370538.1

128. Choline dehydrogenase (NADP)
   Choline + NADP+ ⇌ betaine aldehyde + H+ + NADPH  (cytoplasm)
   Genes: LPP46_RS03820 or WP_003568411.1 or LPP46_RS12625

129. Choline Kinase, EC 2.7.1.32
   ATP + Choline → ADP + choline phosphate(1-) + H+  (cytoplasm)
   Genes: LPP46_RS07905 or WP_016386592.1

130. anteisoheptadecanoyl-Diacylglycerol kinase, EC 2.7.1.107
   1,2-Dianteisoheptadecanoyl-sn-glycerol + ATP → ADP + H+ + 1,2-dianteisoheptadecanoyl-sn-glycerol 3-phosphate (14-methyl-hexadecanoyl, anteiso-C17)  (cytoplasm)
   Genes: LPP46_RS07815 or WP_003565665.1 or WP_003570166.1 or WP_003566327.1 or WP_003564476.1

131. anteisopentadecanoyl-Diacylglycerol kinase, EC 2.7.1.107
   1,2-Dianteisopentadecanoyl-sn-glycerol + ATP → ADP + H+ + 1,2-dianteisopentadecanoyl-sn-glycerol 3-phosphate (12-methyl-tetradecanoyl, anteiso-C15)  (cytoplasm)
   Genes: WP_003564476.1 or WP_003565665.1 or WP_003570166.1 or WP_003566327.1 or LPP46_RS07815

132. isoheptadecanoyl-Diacylglycerol kinase, EC 2.7.1.107
   1,2-Diisoheptadecanoyl-sn-glycerol + ATP → ADP + H+ + 1,2-diisoheptadecanoyl-sn-glycerol 3-phosphate (15-methyl-hexadecanoyl, iso-C17)  (cytoplasm)
   Genes: WP_003566327.1 or WP_003570166.1 or WP_003565665.1 or WP_003564476.1 or LPP46_RS07815

133. isohexadecanoyl-Diacylglycerol kinase, EC 2.7.1.107
   1,2-Diisohexadecanoyl-sn-glycerol + ATP → ADP + H+ + 1,2-diisohexadecanoyl-sn-glycerol 3-phosphate (14-methyl-pentadecanoyl, iso-C16)  (cytoplasm)
   Genes: WP_003564476.1 or WP_003566327.1 or WP_003570166.1 or WP_003565665.1 or LPP46_RS07815

134. isopentadecanoyl-Diacylglycerol kinase, EC 2.7.1.107
   1,2-Diisopentadecanoyl-sn-glycerol + ATP → ADP + H+ + 1,2-diisopentadecanoyl-sn-glycerol 3-phosphate (13-methyl-tetradecanoyl, iso-C15)  (cytoplasm)
   Genes: WP_003564476.1 or WP_003566327.1 or WP_003570166.1 or WP_003565665.1 or LPP46_RS07815

135. isotetradecanoyl-Diacylglycerol kinase, EC 2.7.1.107
   1,2-Diisotetradecanoyl-sn-glycerol + ATP → ADP + H+ + 1,2-diisotetradecanoyl-sn-glycerol 3-phosphate (12-methyl-tridecanoyl, iso-C14)  (cytoplasm)
   Genes: LPP46_RS07815 or WP_003564476.1 or WP_003570166.1 or WP_003565665.1 or WP_003566327.1

136. Lysolecithin 2,3-acylmutase
   2-Acyl-Sn-Glycero-3-Phosphocholine ⇌ lysophosphatidylcholine  (cytoplasm)
   Genes: LPP46_RS05055 or LPP46_RS09850 or WP_003564385.1

137. Lysophospholipase L1 (2-acylglycerophosphoethanolamine, n-C12:0), EC 3.1.1.5
   1-Acyl-sn-glycero-3-phosphoethanolamine (n-C12:0) + H2O → laurate + sn-Glycero-3-phosphoethanolamine + H+  (cytoplasm)
   Genes: WP_003594062.1

138. Glycerophosphodiester phosphodiesterase (Glycerophosphoethanolamine), EC 3.1.4.46
   sn-Glycero-3-phosphoethanolamine + H2O → Ethanolamine + Glycerol 3-phosphate + H+  (cytoplasm)
   Genes: WP_003568099.1 or LPP46_RS12805 or LPP46_RS05570 or LPP46_RS06830 or WP_003566801.1 or WP_016370538.1

139. Lysophospholipase L1 (2-acylglycerophosphoethanolamine, n-C14:0), EC 3.1.1.5
   1-Acyl-sn-glycero-3-phosphoethanolamine (n-C14:0) + H2O → sn-Glycero-3-phosphoethanolamine + H+ + tetradecanoate (n-C14:0)  (cytoplasm)
   Genes: WP_003594062.1

140. Lysophospholipase L1 (2-acylglycerophosphoethanolamine, n-C14:1), EC 3.1.1.5
   1-Acyl-sn-glycero-3-phosphoethanolamine (n-C14:1) + H2O → sn-Glycero-3-phosphoethanolamine + H+ + tetradecenoate (n-C14:1)  (cytoplasm)
   Genes: WP_003594062.1

141. Lysophospholipase L1 (2-acylglycerophosphoethanolamine, n-C16:0), EC 3.1.1.5
   1-Acyl-sn-glycero-3-phosphoethanolamine (n-C16:0) + H2O → sn-Glycero-3-phosphoethanolamine + H+ + Hexadecanoate (n-C16:0)  (cytoplasm)
   Genes: WP_003594062.1

142. Lysophospholipase L1 (2-acylglycerophosphoethanolamine, n-C16:1), EC 3.1.1.5
   1-Acyl-sn-glycero-3-phosphoethanolamine (n-C16:1) + H2O → sn-Glycero-3-phosphoethanolamine + H+ + Hexadecenoate (n-C16:1)  (cytoplasm)
   Genes: WP_003594062.1

143. Lysophospholipase L1 (2-acylglycerophosphoethanolamine, n-C18:0), EC 3.1.1.5
   1-Acyl-sn-glycero-3-phosphoethanolamine (n-C18:0) + H2O → sn-Glycero-3-phosphoethanolamine + H+ + octadecanoate (n-C18:0)  (cytoplasm)
   Genes: WP_003594062.1

144. Lysophospholipase L1 (2-acylglycerophosphoethanolamine, n-C18:1), EC 3.1.1.5
   1-Acyl-sn-glycero-3-phosphoethanolamine (n-C18:1) + H2O → sn-Glycero-3-phosphoethanolamine + H+ + octadecenoate (n-C18:1)  (cytoplasm)
   Genes: WP_003594062.1

145. Lysophospholipase L1 (2-acylglycerophosphoglycerol, n-C12:0), EC 3.1.1.5
   1-Acyl-sn-glycero-3-phosphoglycerol (n-C12:0) + H2O → laurate + Glycerophosphoglycerol + H+  (cytoplasm)
   Genes: WP_003594062.1

146. Glycerophosphodiester phosphodiesterase (Glycerophosphoglycerol), EC 3.1.4.46
   Glycerophosphoglycerol + H2O → Glycerol 3-phosphate + Glycerol + H+  (cytoplasm)
   Genes: LPP46_RS06830 or WP_003566801.1 or WP_003568099.1 or LPP46_RS12805 or LPP46_RS05570

147. Lysophospholipase L1 (2-acylglycerophosphoglycerol, n-C14:0), EC 3.1.1.5
   1-Acyl-sn-glycero-3-phosphoglycerol (n-C14:0) + H2O → Glycerophosphoglycerol + H+ + tetradecanoate (n-C14:0)  (cytoplasm)
   Genes: WP_003594062.1

148. Lysophospholipase L1 (2-acylglycerophosphoglycerol, n-C14:1), EC 3.1.1.5
   1-Acyl-sn-glycero-3-phosphoglycerol (n-C14:1) + H2O → Glycerophosphoglycerol + H+ + tetradecenoate (n-C14:1)  (cytoplasm)
   Genes: WP_003594062.1

149. Lysophospholipase L1 (2-acylglycerophosphoglycerol, n-C16:0), EC 3.1.1.5
   1-Acyl-sn-glycero-3-phosphoglycerol (n-C16:0) + H2O → Glycerophosphoglycerol + H+ + Hexadecanoate (n-C16:0)  (cytoplasm)
   Genes: WP_003594062.1

150. Lysophospholipase L1 (2-acylglycerophosphoglycerol, n-C16:1), EC 3.1.1.5
   1-Acyl-sn-glycero-3-phosphoglycerol (n-C16:1) + H2O → Glycerophosphoglycerol + H+ + Hexadecenoate (n-C16:1)  (cytoplasm)
   Genes: WP_003594062.1

151. Lysophospholipase L1 (2-acylglycerophosphoglycerol, n-C18:0), EC 3.1.1.5
   1-Acyl-sn-glycero-3-phosphoglycerol (n-C18:0) + H2O → Glycerophosphoglycerol + H+ + octadecanoate (n-C18:0)  (cytoplasm)
   Genes: WP_003594062.1

152. Lysophospholipase L1 (2-acylglycerophosphoglycerol, n-C18:1), EC 3.1.1.5
   1-Acyl-sn-glycero-3-phosphoglycerol (n-C18:1) + H2O → Glycerophosphoglycerol + H+ + octadecenoate (n-C18:1)  (cytoplasm)
   Genes: WP_003594062.1

153. Lysophospholipase L2 (2-acylglycerophosphotidate, n-C12:0), EC 3.1.1.5
   2-dodecanoyl-sn-glycerol 3-phosphate + H2O → laurate + Glycerol 3-phosphate + 2 H+  (cytoplasm)
   Genes: WP_003594062.1

154. Lysophospholipase L2 (2-acylglycerophosphotidate, n-C14:0), EC 3.1.1.5
   2-tetradecanoyl-sn-glycerol 3-phosphate + H2O → Glycerol 3-phosphate + 2 H+ + tetradecanoate (n-C14:0)  (cytoplasm)
   Genes: WP_003594062.1

155. Lysophospholipase L2 (2-acylglycerophosphotidate, n-C14:1), EC 3.1.1.5
   2-tetradec-7-enoyl-sn-glycerol 3-phosphate + H2O → Glycerol 3-phosphate + 2 H+ + tetradecenoate (n-C14:1)  (cytoplasm)
   Genes: WP_003594062.1

156. Lysophospholipase L2 (2-acylglycerophosphotidate, n-C16:0), EC 3.1.1.5
   2-hexadecanoyl-sn-glycerol 3-phosphate + H2O → Glycerol 3-phosphate + 2 H+ + Hexadecanoate (n-C16:0)  (cytoplasm)
   Genes: WP_003594062.1

157. Lysophospholipase L2 (2-acylglycerophosphotidate, n-C16:1), EC 3.1.1.5
   2-hexadec-9-enoyl-sn-glycerol 3-phosphate + H2O → Glycerol 3-phosphate + 2 H+ + Hexadecenoate (n-C16:1)  (cytoplasm)
   Genes: WP_003594062.1

158. Lysophospholipase L2 (2-acylglycerophosphotidate, n-C18:0), EC 3.1.1.5
   2-octadecanoyl-sn-glycerol 3-phosphate + H2O → Glycerol 3-phosphate + 2 H+ + octadecanoate (n-C18:0)  (cytoplasm)
   Genes: WP_003594062.1

159. Lysophospholipase L2 (2-acylglycerophosphotidate, n-C18:1), EC 3.1.1.5
   2-octadec-11-enoyl-sn-glycerol 3-phosphate + H2O → Glycerol 3-phosphate + 2 H+ + octadecenoate (n-C18:1)  (cytoplasm)
   Genes: WP_003594062.1

160. Lysophospholipase L2 (2-acylglycerophosphoethanolamine, n-C12:0), EC 3.1.1.5
   2-Acyl-sn-glycero-3-phosphoethanolamine (n-C12:0) + H2O → laurate + sn-Glycero-3-phosphoethanolamine + H+  (cytoplasm)
   Genes: WP_003594062.1

161. Lysophospholipase L2 (2-acylglycerophosphoethanolamine, n-C14:0), EC 3.1.1.5
   2-Acyl-sn-glycero-3-phosphoethanolamine (n-C14:0) + H2O → sn-Glycero-3-phosphoethanolamine + H+ + tetradecanoate (n-C14:0)  (cytoplasm)
   Genes: WP_003594062.1

162. Lysophospholipase L2 (2-acylglycerophosphoethanolamine, n-C14:1), EC 3.1.1.5
   2-Acyl-sn-glycero-3-phosphoethanolamine (n-C14:1) + H2O → sn-Glycero-3-phosphoethanolamine + H+ + tetradecenoate (n-C14:1)  (cytoplasm)
   Genes: WP_003594062.1

163. Lysophospholipase L2 (2-acylglycerophosphoethanolamine, n-C16:0), EC 3.1.1.5
   2-Acyl-sn-glycero-3-phosphoethanolamine (n-C16:0) + H2O → sn-Glycero-3-phosphoethanolamine + H+ + Hexadecanoate (n-C16:0)  (cytoplasm)
   Genes: WP_003594062.1

164. Lysophospholipase L2 (2-acylglycerophosphoethanolamine, n-C16:1), EC 3.1.1.5
   2-Acyl-sn-glycero-3-phosphoethanolamine (n-C16:1) + H2O → sn-Glycero-3-phosphoethanolamine + H+ + Hexadecenoate (n-C16:1)  (cytoplasm)
   Genes: WP_003594062.1

165. Lysophospholipase L2 (2-acylglycerophosphoethanolamine, n-C18:0), EC 3.1.1.5
   2-Acyl-sn-glycero-3-phosphoethanolamine (n-C18:0) + H2O → sn-Glycero-3-phosphoethanolamine + H+ + octadecanoate (n-C18:0)  (cytoplasm)
   Genes: WP_003594062.1

166. Lysophospholipase L2 (2-acylglycerophosphoethanolamine, n-C18:1), EC 3.1.1.5
   2-Acyl-sn-glycero-3-phosphoethanolamine (n-C18:1) + H2O → sn-Glycero-3-phosphoethanolamine + H+ + octadecenoate (n-C18:1)  (cytoplasm)
   Genes: WP_003594062.1

167. Lysophospholipase L2 (2-acylglycerophosphoglycerol, n-C12:0), EC 3.1.1.5
   2-Acyl-sn-glycero-3-phosphoglycerol (n-C12:0) + H2O → laurate + Glycerophosphoglycerol + H+  (cytoplasm)
   Genes: WP_003594062.1

168. Lysophospholipase L2 (2-acylglycerophosphoglycerol, n-C14:0), EC 3.1.1.5
   2-Acyl-sn-glycero-3-phosphoglycerol (n-C14:0) + H2O → Glycerophosphoglycerol + H+ + tetradecanoate (n-C14:0)  (cytoplasm)
   Genes: WP_003594062.1

169. Lysophospholipase L2 (2-acylglycerophosphoglycerol, n-C14:1), EC 3.1.1.5
   2-Acyl-sn-glycero-3-phosphoglycerol (n-C14:1) + H2O → Glycerophosphoglycerol + H+ + tetradecenoate (n-C14:1)  (cytoplasm)
   Genes: WP_003594062.1

170. Lysophospholipase L2 (2-acylglycerophosphoglycerol, n-C16:0), EC 3.1.1.5
   2-Acyl-sn-glycero-3-phosphoglycerol (n-C16:0) + H2O → Glycerophosphoglycerol + H+ + Hexadecanoate (n-C16:0)  (cytoplasm)
   Genes: WP_003594062.1

171. Lysophospholipase L2 (2-acylglycerophosphoglycerol, n-C16:1), EC 3.1.1.5
   2-Acyl-sn-glycero-3-phosphoglycerol (n-C16:1) + H2O → Glycerophosphoglycerol + H+ + Hexadecenoate (n-C16:1)  (cytoplasm)
   Genes: WP_003594062.1

172. Lysophospholipase L2 (2-acylglycerophosphoglycerol, n-C18:0), EC 3.1.1.5
   2-Acyl-sn-glycero-3-phosphoglycerol (n-C18:0) + H2O → Glycerophosphoglycerol + H+ + octadecanoate (n-C18:0)  (cytoplasm)
   Genes: WP_003594062.1

173. Lysophospholipase L2 (2-acylglycerophosphoglycerol, n-C18:1), EC 3.1.1.5
   2-Acyl-sn-glycero-3-phosphoglycerol (n-C18:1) + H2O → Glycerophosphoglycerol + H+ + octadecenoate (n-C18:1)  (cytoplasm)
   Genes: WP_003594062.1

174. Phosphoethanolamine Cytidyltransferase, EC 2.7.7.14
   CTP + O-phosphonatoethanaminium(1-) + H+ → CDP-ethanolamine(1-) + Diphosphate  (cytoplasm)
   Genes: LPP46_RS07040

175. Alkyl Acylglycerol Phosphoethanolamine Transferase
   1-alkyl 2-acylglycerol + CDP-ethanolamine(1-) + H+ → 1-alkyl 2-acylglycerol 3-phosphoethanolamine + CMP + H2O  (cytoplasm)
   Genes: WP_003565157.1 or LPP46_RS02485

Subsystem: Glycerophospholipid metabolism